Glycerol degradation via glycerol kinase pathway in Haloferax litoreum

Class: Polyol metabolism. Proteins placed by automatic annotation (unreviewed entries).

Sub-pathway: sn-glycerol 3-phosphate from glycerol
Step 1 of 1: glycerol kinase (EC 2.7.1.30). Genes: glpK (GJR96_12680, A0A6A8GHY7)
  glycerol + ATP = sn-glycerol 3-phosphate + ADP + H(+) [RHEA:21644]

Sub-pathway: glycerone phosphate from sn-glycerol 3-phosphate (anaerobic route)
Step 1 of 1: glycerol-3-phosphate dehydrogenase (EC 1.1.5.3). Genes: glpA (GJR96_12695, A0A6A8GIM2)
  a quinone + sn-glycerol 3-phosphate = dihydroxyacetone phosphate + a quinol [RHEA:18977]
